# Butanoate metabolism - Sorex fumeus (smoky shrew)
KEGG pathway sfum00650
Organism: Sorex fumeus (smoky shrew) (Eukaryotes > Animals > Mammals > Eulipotyphla)
Genes are placed on KEGG's reference pathway by orthology. The organism may not use every step.
Class: Metabolism > Carbohydrate metabolism

GABA (gamma-Aminobutyrate) shunt (module M00027, complete in this genome)
(1) L-Glutamate => 4-Aminobutanoate. L-Glutamate <=> 4-Aminobutanoate + CO2 (R00261, EC 4.1.1.15). Catalysed by glutamate decarboxylase: GAD1 (130019765), GAD2 (130038966).
(2) 4-Aminobutanoate <=> Succinate semialdehyde. 4-Aminobutanoate + 2-Oxoglutarate <=> Succinate semialdehyde + L-Glutamate (R01648, EC 2.6.1.19). Catalysed by 4-aminobutyrate aminotransferase / (S)-3-amino-2-methylpropionate transaminase: ABAT (130016687).
(3) Succinate semialdehyde => Succinate. Succinate semialdehyde + NAD+ + H2O <=> Succinate + NADH + H+ (R00713, EC 1.2.1.24). Catalysed by succinate-semialdehyde dehydrogenase: ALDH5A1 (130040116).

Ketone body biosynthesis, acetyl-CoA => acetoacetate/3-hydroxybutyrate/acetone (module M00088, partly present)
(1) Acetyl-CoA <=> Acetoacetyl-CoA. 2 Acetyl-CoA <=> CoA + Acetoacetyl-CoA (R00238, EC 2.3.1.9). Catalysed by acetyl-CoA C-acetyltransferase: ACAT1 (130016889), ACAT2 (130034487), 130034488.
(2) Acetoacetyl-CoA + Acetyl-CoA => (S)-3-Hydroxy-3-methylglutaryl-CoA. (S)-3-Hydroxy-3-methylglutaryl-CoA + CoA <=> Acetyl-CoA + H2O + Acetoacetyl-CoA (R01978, EC 2.3.3.10). Catalysed by hydroxymethylglutaryl-CoA synthase: HMGCS1 (130021379), HMGCS2 (130031577).
(3) (S)-3-Hydroxy-3-methylglutaryl-CoA => Acetoacetate + Acetyl-CoA. (S)-3-Hydroxy-3-methylglutaryl-CoA <=> Acetyl-CoA + Acetoacetate (R01360, EC 4.1.3.4). Catalysed by hydroxymethylglutaryl-CoA lyase: HMGCLL1 (130026151), HMGCL (130031816).
(4) Acetoacetate <=> (R)-3-Hydroxybutanoate. (R)-3-Hydroxybutanoate + NAD+ <=> Acetoacetate + NADH + H+ (R01361, EC 1.1.1.30). Catalysed by 3-hydroxybutyrate dehydrogenase: BDH1 (130030677).
(5) From the product of step 3: Acetoacetate => Acetone. Reaction R01366. No gene is listed for this step.

Further reactions
Acetoacetate <=> Acetoacetyl-CoA. Succinyl-CoA + Acetoacetate <=> Succinate + Acetoacetyl-CoA (R00410, EC 2.8.3.5). Catalysed by 3-oxoacid CoA-transferase: OXCT1 (130021399).
Acetoacetate => Acetoacetyl-CoA. ATP + Acetoacetate + CoA <=> AMP + Diphosphate + Acetoacetyl-CoA (R01357, EC 6.2.1.16). Catalysed by acetoacetyl-CoA synthetase: AACS (130039514).
Butanoyl-CoA => Crotonoyl-CoA. Butanoyl-CoA + FAD <=> FADH2 + Crotonoyl-CoA (R01175, EC 1.3.8.1). Catalysed by butyryl-CoA dehydrogenase: ACADS (130039129).
Butanoic acid => Butanoyl-CoA. ATP + Butanoic acid + CoA <=> AMP + Diphosphate + Butanoyl-CoA (R01176, EC 6.2.1.2). Catalysed by medium-chain acyl-CoA synthetase: ACSM6 (130045920), ACSM4 (130045921), ACSM3 (130045942), ACSM5 (130045974), 130045983; medium-chain acyl-CoA ligase / lipoate-activating enzyme: ACSM1 (130045981).
Crotonoyl-CoA <=> (S)-3-Hydroxybutanoyl-CoA. (S)-3-Hydroxybutanoyl-CoA <=> Crotonoyl-CoA + H2O (R03026, EC 4.2.1.17). Catalysed by enoyl-CoA hydratase: ECHS1 (130015951); enoyl-CoA hydratase / 3-hydroxyacyl-CoA dehydrogenase / 3,2-trans-enoyl-CoA isomerase: EHHADH (130030528); enoyl-CoA hydratase / long-chain 3-hydroxyacyl-CoA dehydrogenase: HADHA (130031643).
(S)-3-Hydroxybutanoyl-CoA <=> Acetoacetyl-CoA. (S)-3-Hydroxybutanoyl-CoA + NAD+ <=> Acetoacetyl-CoA + NADH + H+ (R01975, EC 1.1.1.35). Catalysed by 3-hydroxyacyl-CoA dehydrogenase: HADH (130023660); enoyl-CoA hydratase / 3-hydroxyacyl-CoA dehydrogenase / 3,2-trans-enoyl-CoA isomerase: EHHADH.
2-Oxoglutarate => 2-Hydroxyglutarate. 2-Hydroxyglutarate + FAD <=> 2-Oxoglutarate + FADH2 (R03534, EC 1.1.99.2). Catalysed by 2-hydroxyglutarate dehydrogenase: L2HGDH (130041981).

Modules complete in this genome
GABA (gamma-Aminobutyrate) shunt (M00027)
